One subsystem of Gut microbiome atlas model msp_0304, a genome-scale metabolic model of unclassified Bacteroidales [Alistipes] sp. CAG:514 (metagenomic species pangenome msp_0304): 10 reactions.
The model file names no subsystems; reactions are grouped by the subsystem or pathway that their identifiers have in BiGG, VMH, KEGG or MetaCyc, so a group may be only a fragment of its pathway.

1. ATP:4-amino-5-hydroxymethyl-2-methylpyrimidine 5-phosphotransferase, EC 2.7.1.49
   ATP + Toxopyrimidine => ADP + 4-Amino-5-phosphomethyl-2-methylpyrimidine  (cytosol)

2. ATP:4-amino-2-methyl-5-phosphomethylpyrimidine phosphotransferase, EC 2.7.4.7
   ATP + 4-Amino-5-phosphomethyl-2-methylpyrimidine <=> ADP + 4-Amino-2-methyl-5-diphosphomethylpyrimidine  (cytosol)

3. 2-Methyl-4-amino-5-hydroxymethylpyrimidine-diphosphate:4-methyl-5-, EC 2.5.1.3
   H+ + 4-Methyl-5--2-phosphoethyl-thiazole + 4-Amino-2-methyl-5-diphosphomethylpyrimidine <=> PPi + Thiamine phosphate  (cytosol)

4. ATP:thiamin-phosphate phosphotransferase, EC 2.7.4.16
   ATP + Thiamine phosphate <=> ADP + TPP  (cytosol)

5. Thiamin diphosphate phosphohydrolase, EC 3.6.1.15
   H2O + TPP => Phosphate + H+ + Thiamine phosphate  (cytosol)

6. thiamin phosphatase, extracellular, EC 3.1.3.-, 3.1.3.2
   H2O + Thiamine phosphate => Phosphate + H+ + Thiamin  (cytosol)

7. ATP:thiamin pyrophosphotransferase, EC 2.7.6.2
   ATP + Thiamin => AMP + TPP  (cytosol)

8. ATP:thiamin pyrophosphotransferase, EC 2.7.4.15, 2.7.6.2
   ATP + TPP <=> ADP + Thiamin triphosphate  (cytosol)

9. ATP:4-methyl-5-(2-hydroxyethyl)-thiazole 2-phosphotransferase, EC 2.7.1.50
   ATP + 4-Methyl-5--2-hydroxyethyl-thiazole => ADP + 4-Methyl-5--2-phosphoethyl-thiazole  (cytosol)

10. 1-Deoxy-D-xylulose-5-phosphate pyruvate-lyase (carboxylating), EC 2.2.1.7
   Pyruvate + H+ + Glyceraldehyde3-phosphate => CO2 + 1-deoxy-D-xylulose5-phosphate  (cytosol)

Subsystem: Thiamine metabolism